CTP biosynthesis via de novo pathway in Phallusia mammillata

Class: Pyrimidine metabolism. Proteins placed by automatic annotation (unreviewed entries).

Sub-pathway: CTP from UDP
Step 2 of 2: CTP synthase (glutamine hydrolyzing) (EC 6.3.4.2). Genes: Ctps (A0A6F9DAB1)
  UTP + L-glutamine + ATP + H2O = CTP + L-glutamate + ADP + phosphate + 2 H(+) [RHEA:26426]
